EMBL GEMs Segniliparus rugosus ATCC BAA 974, a genome-scale metabolic model of Segniliparus rugosus ATCC BAA 974: subsystems with one or two reactions
The model file names no subsystems; reactions are grouped by the subsystem or pathway that their identifiers have in BiGG, VMH, KEGG or MetaCyc, so a group may be only a fragment of its pathway.

1. 4-Aminobutyraldehyde:NAD+ oxidoreductase, EC 1.2.1.3
   4-Aminobutanal + H2O + Nicotinamide adenine dinucleotide phosphate → 4-Aminobutanoate + 2 H+ + Nicotinamide adenine dinucleotide phosphate - reduced  (cytosol)
   Genes: WP_007470555.1
Subsystem: Urea cycle and metabolism of amino groups

1. 4 carboxy 2 hydroxymuconate 6 semialdehyde dehydrogenase, EC 1.2.1.60
   H2O + Nicotinamide adenine dinucleotide + 2-Hydroxy-5-carboxymethylmuconate-Semialdehyde → 2 H+ + Nicotinamide adenine dinucleotide - reduced + 5-Carboxymethyl-2-hydroxymuconate  (cytosol)
2. 2-hydroxyhepta-2,4-diene-1,7-dioate isomerase
   2-Hydroxyhepta-2-4-dienedioate ⇌ 2-Oxohept-3-ene-1,7-dioate  (cytosol)
   Genes: WP_007470544.1
Subsystem: Tyrosine metabolism

1. Phosphoacetylglucosamine mutase, EC 5.4.2.3
   N-Acetyl-D-glucosamine 6-phosphate ⇌ N-Acetyl-D-glucosamine 1-phosphate  (cytosol)
   Genes: WP_007469549.1
Subsystem: Aminosugars metabolism

1. Acetolactate decarboxylase, EC 4.1.1.5
   (S)-2-Acetolactate + H+ → CO2 + R Acetoin  (cytosol)
Subsystem: Carbohydrate Metabolism

1. Adenosine kinase
   Adenosine + GTP → AMP + GDP + H+  (cytosol)
   Genes: WP_007472270.1
2. Adenosine kinase
   Adenosine + DGTP → AMP + DGDP + H+  (cytosol)
   Genes: WP_007472270.1
Subsystem: Purine synthesis

1. Acetamide transport, extracellular
   Acetamide [extracellular space] ⇌ Acetamide [cytosol]
Subsystem: Transport of unknown mechanism

1. 4 amino 5 hydroxymethyl 2 methylpyrimidine synthetase
   5-amino-1-(5-phospho-D-ribosyl)imidazole + 2 H+ → 4-Amino-5-hydroxymethyl-2-methylpyrimidine + Glycolaldehyde + Phosphate  (cytosol)
   Genes: WP_007468322.1
Subsystem: Thiamine metabolism

1. Phosphoribosylaminoimidazole carboxylase, EC 4.1.1.21
   5-amino-1-(5-phospho-D-ribosyl)imidazole + CO2 ⇌ 5-amino-1-(5-phospho-D-ribosyl)imidazole-4-carboxylate + H+  (cytosol)
   Genes: (WP_007472234.1 and WP_007472235.1) or (WP_007472235.1 and WP_021030546.1)
Subsystem: IMP Biosynthesis

1. Alcohol dehydrogenase  glycerol  NADP, EC 1.1.1.72
   D-Glyceraldehyde + H+ + Nicotinamide adenine dinucleotide phosphate - reduced → Glycerol + Nicotinamide adenine dinucleotide phosphate  (cytosol)
   Genes: WP_007468247.1
2. D-Glyceraldehyde dehydrogenase, EC 1.2.1.3
   D-Glyceraldehyde + H2O + Nicotinamide adenine dinucleotide → (R)-Glycerate + 2 H+ + Nicotinamide adenine dinucleotide - reduced  (cytosol)
   Genes: WP_007470555.1
Subsystem: Glycerolipid metabolism

1. S-adenosylmethione:2-demthylmenaquinone methyltransferase (menaquinone 8)
   2-Demethylmenaquinone 8 + S-Adenosyl-L-methionine + H+ → S-Adenosyl-L-homocysteine + Menaquinol 8  (cytosol)
   Genes: WP_084206596.1
Subsystem: Ubiquinone Biosynthesis

1. B alanine pyruvate aminotransferase, EC 2.6.1.18
   Beta-Alanine + Pyruvate ⇌ L-Alanine + Malonate semialdehyde  (cytosol)
Subsystem: beta-Alanine metabolism

1. Betaine-aldehyde dehydrogenase, EC 1.2.1.8
   Betaine aldehyde + H2O + Nicotinamide adenine dinucleotide phosphate → Glycine betaine + 2 H+ + Nicotinamide adenine dinucleotide phosphate - reduced  (cytosol)
Subsystem: Alternate Carbon and Nitrogen source, Amines and Polyamines Metabolism

1. Cyanate transport via proton symport
   Cyanate [extracellular space] + H+ [extracellular space] → Cyanate [cytosol] + H+ [cytosol]
   Genes: WP_007471993.1
Subsystem: Putative Transporters

1. DCTP deaminase, EC 3.5.4.13
   CTP + H+ + H2O → Ammonium + UTP  (cytosol)
   Genes: WP_007468263.1
Subsystem: Pyrimidine metabolism

1. Dihydroneopterin aldolase
   Dihydroneopterin → Glycolaldehyde + 2 Amino 4 hydroxy 6 hydroxymethyl 7 8 dihydropteridine  (cytosol)
Subsystem: Folate biosynthesis

1. DHORD3, EC 1.3.3.1
   (S)-Dihydroorotate + Menaquinone 6 ⇌ Orotate + Menaquinol 6  (cytosol)
   Genes: WP_021030749.1
Subsystem: UTP/CTP de novo Synthesis

1. GTP cyclohydrolase II
   GTP + 3 H2O → Formate + 2 H+ + Diphosphate + 2 5 Diamino 6 hydroxy 4 5 phosphoribosylamino pyrimidine  (cytosol)
   Genes: WP_007471616.1
2. Diaminohydroxyphosphoribosylaminopyrimidine deaminase
   H+ + H2O + 2 5 Diamino 6 hydroxy 4 5 phosphoribosylamino pyrimidine → 5-Amino-6-(5'-phosphoribosylamino)uracil + Ammonium  (cytosol)
Subsystem: Riboflavin metabolism

1. 3-hydroxyacyl-CoA dehydratase (3-hydroxyisobutyryl-CoA) (mitochondria), EC 4.2.1.17
   H2O + 2-Methylprop-2-enoyl-CoA → (S)-3-Hydroxyisobutyryl-CoA  (cytosol)
Subsystem: Valine, leucine and isoleucine degradation

1. Formate dehydrogenase, EC 1.2.1.2
   Formate + Nicotinamide adenine dinucleotide → CO2 + Nicotinamide adenine dinucleotide - reduced  (cytosol)
   Genes: WP_007470932.1 or (WP_007470955.1 and WP_007470957.1)
Subsystem: Methane metabolism

1. Glycine cleavage complex, EC 2.1.2.10
   5,6,7,8-Tetrahydrofolate + S Aminomethyldihydrolipoylprotein → 5,10-Methylenetetrahydrofolate + Ammonium + Dihydrolipolprotein  (cytosol)
   Genes: WP_007470465.1
Subsystem: One carbon pool by folate

1. Beta-glucuronidase (tryptophanyl)
   H2O + Tryptophanyl-beta-D-glucuronide → D-Glucuronate + H+ + L-Tryptophan  (cytosol)
2. Glucuronosyltransferase (tryptophanyl)
   L-Tryptophan + UDP-D-glucuronate ⇌ UDP + Tryptophanyl-beta-D-glucuronide  (cytosol)
Subsystem: Galactose metabolism

1. Glyoxalase I; Ni-dependent, EC 4.4.1.5
   (R)-S-Lactoylglutathione ⇌ Reduced glutathione + Methylglyoxal  (cytosol)
Subsystem: Calvin cycle/Pentose phosphate pathway

1. Gnnuc, EC 3.2.2.8
   Guanosine + H2O → Guanine + D-Ribose  (cytosol)
   Genes: WP_021030543.1
2. Nucleoside diphosphate kinase  ATPIDP, EC 2.7.4.6
   ATP + IDP → ADP + ITP  (cytosol)
   Genes: WP_040585695.1
Subsystem: Purine metabolism

1. Glutathione peridoxase, EC 1.11.1.9
   2 Reduced glutathione + Hydrogen peroxide → Oxidized glutathione + 2 H2O  (cytosol)
   Genes: WP_007469192.1
Subsystem: Glutathione metabolism

1. HSDx, EC 1.1.1.3
   L-Homoserine + Nicotinamide adenine dinucleotide ⇌ L-Aspartate 4-semialdehyde + H+ + Nicotinamide adenine dinucleotide - reduced  (cytosol)
   Genes: WP_007467250.1
Subsystem: Glycine, serine, alanine, and threonine metabolism

1. Potassium transport out via proton antiport
   Potassium [cytosol] + H+ [extracellular space] → H+ [cytosol] + Potassium [extracellular space]
   Genes: WP_007469615.1 or WP_007469617.1 or WP_051357263.1
2. Nitrite transport, extracellular
   Nitrite [cytosol] → Nitrite [extracellular space]
   Genes: WP_007471992.1
Subsystem: Channel-type facilitator

1. LDH D1
   D-Lactate + Menaquinone 6 → Pyruvate + Menaquinol 6  (cytosol)
Subsystem: Respiratory chain

1. Alpha glucosidase, EC 3.2.1.20
   H2O + Maltose → 2 D-Glucose  (cytosol)
   Genes: WP_007471088.1
Subsystem: Starch and sucrose metabolism

1. Myo Inositol 1 phosphate synthase, EC 5.5.1.4
   D-Glucose 6-phosphate → 1D-myo-Inositol 1-phosphate  (cytosol)
   Genes: WP_007469357.1
Subsystem: Inositol phosphate metabolism

1. Methylmalonate-semialdehyde dehydrogenase (propanol), EC 1.2.1.87
   Coenzyme A + Nicotinamide adenine dinucleotide + Propanal ⇌ H+ + Nicotinamide adenine dinucleotide - reduced + Propanoyl-CoA  (cytosol)
   Genes: WP_007467231.1
Subsystem: 1 2 Propanediol Catabolism

1. Methylmalonate-semialdehyde dehydrogenase (malonic semialdehyde), EC 1.2.1.27
   Coenzyme A + Malonate semialdehyde + Nicotinamide adenine dinucleotide → Acetyl-CoA + CO2 + Nicotinamide adenine dinucleotide - reduced  (cytosol)
   Genes: WP_007467231.1
Subsystem: Inositol Metabolism

1. MOTS
   Maltoheptaose → Maltooligosyltrehalose  (cytosol)
   Genes: WP_007468145.1
2. MOTH
   H2O + Maltooligosyltrehalose → Maltopentaose + Trehalose  (cytosol)
   Genes: WP_007468384.1
Subsystem: Sugar Metabolism

1. 5,10-methylenetetrahydrofolate reductase (Ferredoxin) Electron bifurcating
   H+ + 5,10-Methylenetetrahydrofolate + 2 Nicotinamide adenine dinucleotide - reduced + Ferredoxin (oxidized form 4:2) ⇌ 5-Methyltetrahydrofolate + 2 Nicotinamide adenine dinucleotide + Ferredoxin (reduced form 4:2)  (cytosol)
Subsystem: Wood Ljungadhl Pathway

1. NAPRTase, EC 2.4.2.11
   H+ + Nicotinate + 5-Phospho-alpha-D-ribose 1-diphosphate → Nicotinate D-ribonucleotide + Diphosphate  (cytosol)
   Genes: WP_021030445.1
Subsystem: Nicotinate and nicotinamide metabolism

1. Ammomnium proton dissociation
   H+ + Ammonia ⇌ Ammonium  (cytosol)
   Genes: none (spontaneous)
Subsystem: Other

1. Nicotinamide ribonucleotide phosphohydrolase, EC 3.1.3.5
   H2O + NMN → Phosphate + N Ribosylnicotinamide C11H15N2O5  (cytosol)
Subsystem: NAD Metabolism

1. Nucleoside-triphosphatase (ATP), EC 3.6.4.9
   ATP + H2O → ADP + H+ + Phosphate  (cytosol)
   Genes: WP_007471216.1 or WP_021030279.1 or WP_051357289.1
2. ATP maintenance requirement, EC 3.6.1.15, 3.6.1.3, 3.6.1.5
   ATP + H2O → ADP + H+ + Phosphate  (cytosol)
   Genes: none (spontaneous)
Subsystem: Biomass and maintenance functions

1. NTRARz
   Nitrate + Reduced thioredoxin → H2O + Nitrite + Oxidized thioredoxin  (cytosol)
   Genes: WP_007469041.1
Subsystem: Nitrite metabolism

1. 3-oxoacid CoA-transferase (Succinyl-CoA: acetoacetate), EC 2.8.3.5
   Acetoacetate + Succinyl-CoA → Acetoacetyl-CoA + Succinate  (cytosol)
   Genes: WP_007468143.1
Subsystem: Central Metabolism

1. Pyridoxal-5-phosphate synthase
   Glyceraldehyde 3-phosphate + L-Glutamine + Alpha-D-Ribose 5-phosphate → L-Glutamate + H+ + 3 H2O + Phosphate + Pyridoxal 5'-phosphate  (cytosol)
   Genes: WP_007468692.1 and WP_007471223.1
2. Ornithine transacetylase, EC 2.3.1.35
   N2-Acetyl-L-ornithine + L-Glutamate ⇌ N-Acetyl-L-glutamate + Ornithine  (cytosol)
   Genes: WP_007467816.1 or WP_007471648.1
Subsystem: Amino Acid Metabolism

1. Oxalate decarboxylase, EC 4.1.1.2
   H+ + Oxalate → CO2 + Formate  (cytosol)
   Genes: WP_007470621.1
Subsystem: Photorespiration/Glyoxylate Degredation

1. Pyruvate dehydrogenase (lipoamide), EC 1.2.4.1
   H+ + Pyruvate + Lipoamide → CO2 + S-Acetyldihydrolipoamide  (cytosol)
   Genes: WP_007470728.1
2. Pyruvate dehydrogenase (dihydrolipoamide) reversible, EC 2.3.1.12
   Coenzyme A + S-Acetyldihydrolipoamide ⇌ Acetyl-CoA + Dihydrolipoamide  (cytosol)
Subsystem: Gluconeogenesis

1. Polyphosphate kinase
   ATP + Diphosphate → ADP + Inorganic triphosphate  (cytosol)
   Genes: WP_007467833.1 or WP_007469695.1
2. Polyphosphate kinase
   ATP + Phosphate → ADP + Diphosphate  (cytosol)
   Genes: WP_007469695.1
Subsystem: Respiration

1. 4'-Phosphopantothenate:L-cysteine ligase, EC 6.3.2.5
   D-4'-Phosphopantothenate + ATP + L-Cysteine → N-((R)-4-Phosphopantothenoyl)-L-cysteine + AMP + H+ + Diphosphate  (cytosol)
   Genes: WP_007466949.1
Subsystem: CoA Biosynthesis

1. Phosphoribosylaminoimidazole synthetase, EC 6.3.3.1
   ATP + 2-(Formamido)-N1-(5-phospho-D-ribosyl)acetamidine → ADP + 5-amino-1-(5-phospho-D-ribosyl)imidazole + H+ + Phosphate  (cytosol)
2. Uricase, EC 1.7.3.3
   2 H2O + O2 + Urate → Allantoin + CO2 + Hydrogen peroxide  (cytosol)
   Genes: WP_007472390.1 or (WP_007469178.1 and WP_007471376.1 and WP_007472388.1 and WP_007472390.1)
Subsystem: Nucleotides and nucleic acids

1. Pyridoxine oxidase, EC 1.4.3.5
   O2 + Pyridoxine → Hydrogen peroxide + Pyridoxal  (cytosol)
   Genes: WP_007469167.1
Subsystem: Vitamin B6 metabolism

1. Pyridoxal oxidase, EC 1.4.3.5
   2 Hydrogen peroxide + Pyridoxamine → 2 H2O + Ammonium + 0.5 O2 + Pyridoxal  (cytosol)
   Genes: WP_007469167.1
Subsystem: Pyridoxine Metabolism

1. Sulfate adenylyltransferase, EC 2.7.7.4
   ATP + H+ + Sulfate → Adenosine 5'-phosphosulfate + Diphosphate  (cytosol)
   Genes: WP_021029967.1 and WP_040584570.1
Subsystem: Nucleotides

1. SHCHCS
   Isochorismate + Succinic semialdehyde → 2-Succinyl-6-hydroxy-2,4-cyclohexadiene-1-carboxylate + Pyruvate  (cytosol)
   Genes: WP_021030539.1
2. SHCHF2
   Fe2+ + Sirohydrochlorin 2 → 2 H+ + Siroheme  (cytosol)
   Genes: WP_007470968.1
Subsystem: Cofactor Metabolism

1. Succinate dehydrogenase cytochrome b
   Flavin adenine dinucleotide reduced + Ubiquinone → Flavin adenine dinucleotide oxidized + Ubiquinol  (cytosol)
   Genes: WP_007472232.1
Subsystem: Energy Metabolism

1. Succinate:fumarate antiporter
   Succinate [cytosol] + Fumarate [extracellular space] ⇌ Fumarate [cytosol] + Succinate [extracellular space]
Subsystem: FUM transport

1. Hydrogen peroxide reductase (thioredoxin), EC 1.11.1.16
   Hydrogen peroxide + Reduced thioredoxin → 2 H2O + Oxidized thioredoxin  (cytosol)
   Genes: WP_007469192.1 or (WP_007467453.1 and WP_007471041.1) or (WP_007467453.1 and WP_007472436.1)
Subsystem: Cofactor and Prosthetic Group Metabolism

1. Tryptophan transaminase, EC 2.6.1.27
   2-Oxoglutarate + L-Tryptophan ⇌ L-Glutamate + Indolepyruvate  (cytosol)
   Genes: WP_007467934.1 or WP_021030817.1 or WP_021030906.1
Subsystem: Tryptophan metabolism

1. Urease, EC 3.5.1.5
   2 H+ + H2O + Urea → CO2 + 2 Ammonium  (cytosol)
   Genes: WP_007468740.1 and WP_007468746.1 and WP_007468748.1
Subsystem: UREA CYCLE